Organism: Chlamydomonas reinhardtii
Source: MapMan bin assignment (MapMan 3, JGI v5.5)

Subgroup 1 (29):
CHLRE_05g241634v5 CHLRE_06g264750v5 CHLRE_06g264950v5 CHLRE_06g265350v5 CHLRE_06g266700v5 CHLRE_06g268050v5 CHLRE_06g268300v5 CHLRE_06g271350v5 CHLRE_06g273900v5 CHLRE_06g274200v5 CHLRE_06g274800v5 CHLRE_06g275850v5 CHLRE_06g276500v5 CHLRE_06g276950v5 CHLRE_12g504500v5 CHLRE_12g504750v5 CHLRE_12g505550v5 CHLRE_12g506250v5 CHLRE_13g567700v5 CHLRE_13g570100v5 CHLRE_13g590800v5 CHLRE_13g591150v5 CHLRE_17g708550v5 CHLRE_17g709200v5 CHLRE_17g710400v5
CHLRE_17g711700v5 CHLRE_17g713400v5 CHLRE_17g714100v5 CHLRE_17g714500v5

MapMan bin: DNA > synthesis/chromatin structure > histone > core > H2A;DNA
Parent bin: DNA > synthesis/chromatin structure > histone > core
Child terms with annotated genes: DNA > synthesis/chromatin structure > histone > core > H2A;DNA > synthesis/chromatin structure (29)
